Organism: Arabidopsis thaliana
Source: PlantRegMap
Method: promoter scan with the factor's binding motif, no further support

Genes with the motif in their promoter (350):
AT4G11350, SDH3-2, AT3G18640, AT5G51110, AT1G11940, AT5G58450, AT1G05136, NET3A, SS1, AT1G77420, AT4G31010, AT1G31960, AT1G71110, AT5G56530, AT5G16250, TRZ1, AT5G22520, GSA1, AT3G10415, AT2G02023, MYB120, RPP13, FLA1, AT2G32560, CIP1,
BIO2, SUR1, CPISCA, AT3G07690, AT4G17370, AT1G20070, AT1G56660, SCPL49, CSY3, EDR1, AT1G02380, AT5G15810, AT4G18720, APG8H, AT5G13230, SNX2a, STRS1, ADR1-L1, AT5G64790, DUF7, BT2, ARI11, AT5G49210, AT4G26555, HY2,
AT5G42591, AT5G64780, CIPK9, LAC16, AT1G68650, AT3G15220, AT5G65470, BGAL16, BES1, AT4G16630, AT5G40050, AT5G01215, AT3G45040, AT2G26440, EXO70H6, SNRK2.10, AT5G62440, AT5G66480, GGH1, ADR1-L2, AT1G43722, AT5G20181, EXPB1, AT3G01705, AT5G24155,
PHYB, PP2-A8, AT2G14080, MIOX1, AT4G11230, AT4G08250, AT3G53470, AILP1, AT3G53560, AT5G62570, AT1G09176, ATHM3, AT3G18670, AT3G01450, AT5G15700, AT5G61997, AT1G10280, AT4G15000, AT5G35760, AT1G22420, AT5G09280, AT3G02468, AT5G45210, AT1G28610, AT5G07842,
GTE7, ELF9, AT3G12170, DAC, AT5G04710, AT5G35180, AT3G30230, SIG4, AT4G20930, arpc2b, RIBA3, AT3G57740, AGO9, OCT5, TIM17-3, NAC004, AT5G03890, AT3G44380, LBD41, ETL1, ASG5, WRKY10, AT1G15125, AT5G51440, GLY3,
AT1G52390, ARI9, PTR6, AT1G01880, AT2G47680, AT3G20010, TIC, AT2G38680, FD1, AT5G49200, BEE3, ASY1, NEF1, AT5G15805, KT1, DDF1, AT3G45050, AIRP2, CPT, AT2G47690, TPL, AT1G33910, AT5G46580, AT5G57580, RBL,
AT1G19330, SBE2.1, AT2G02030, AT1G35614, ACP4, AT2G47370, COR314-TM2, OFP1, AT5G57000, AT2G36261, AT1G60080, AT1G61640, VIP2, AT1G14270, AT3G04855, BCDH BETA1, GID1B, cox2, AT1G62880, MIR166b, IRE1A, AT2G13720, DAR5, NUP1, VCR,
AT1G02330, AT3G12150, AT3G03272, DGD1, TFIIB, AT5G01030, AT4G25580, AT3G17020, CHLM, AT5G55800, AT1G19290, ABCG11, AT1G78760, AT2G25520, AT1G43624, CXIP2, UBQ10, AT3G32400, RABA4C, AT2G29970, RA-5, AT1G55830, AT4G23340, EPC1, AT2G21760,
AT2G43370, AT4G00580, AT5G44065, RPT2, ASE2, AT2G42100, AT5G44230, TIL, AT3G18770, AT5G66780, RGF5, EYE, AT5G40880, AT3G60176, AT2G43560, RABA4D, AT1G20890, AT3G46430, AT3G50651, AT5G38300, AT3G53140, GRF11, ATSIK, AT3G57370, ATMG01010,
AT2G21520, AT3G03460, AT1G27290, AT2G45590, AT1G12490, AT4G30940, AT2G39240, AT3G14410, AT5G07850, XIH, AT1G33900, TCL2, RPK1, AT3G26430, COBL10, ATKRS-1, AT5G49120, YUC8, IQD1, AT1G04480, TEJ, CNGC18, AT1G66290, BGAL12, ARO3,
AT4G21910, AT3G50650, AT4G04190, AT-HSFA7B, UBC29, AGL15, AT1G13990, AT5G15710, PIA1, AT2G47890, SAG20, AT1G74088, PAP26, TOPP5, AT5G55790, AT5G40860, GLCAK, SPIK, ARP4, AT4G07380, AT3G06470, ATRZ-1A, AT4G09690, UBC25, AT5G21900,
GOX2, NIA1, PKS2, AFH1, AT1G61097, CYP71B26, sks15, ABCI4, TAAC, AT3G30235, AT3G31051, AT5G13225, ACS2, AT4G32970, AT2G05760, CB5-D, AT5G27944, EC1.3, NRAMP5, AT1G25480, AT3G53950, AT1G27050, AT5G14790, GSTF6, bZIP48,
CYP71B32, RDUF2, AT1G64618, ddf2, AT3G10250, GBSS1, AT1G12230, HTA6, NAGS2, AT1G08800, OASA2, SBE2.2, ACYB-2, AT3G61550, AT1G09730, AT4G01330, AT4G28570, AT1G62290, AT1G25520, AT1G33890, AT1G65120, AT3G13280, GSK1, HLL, BBX9,
AT3G22415, AT3G58090, TIP2;2, bZIP4, AT1G77280, AT5G55180, PSBTN, ARK2, AT5G59740, AT2G46995, SDH3-1, RBL14, RHF2A, VLN1, AT4G33625, AT5G39570, ndhH, ATMG01000, AT3G62070, SAMDC, ATLP-1, AT3G50270, AT2G26690, TRM11, RDR1

Regulon: TCP9 targets
Transcription factor gene: AT2G45680
Family: TCP
Product: TCP family transcription factor
